Phosphatidylglycerol biosynthesis in Vibrio cincinnatiensis DSM 19608

Class: Phospholipid metabolism. Proteins placed by automatic annotation (unreviewed entries).

Sub-pathway: phosphatidylglycerol from CDP-diacylglycerol
Step 2 of 2: phosphatidylglycerophosphatase (EC 3.1.3.27). Genes: SAMN02745782_01102 (A0A1T4MQE4)
  a 1,2-diacyl-sn-glycero-3-phospho-(1'-sn-glycero-3'-phosphate) + H2O = a 1,2-diacyl-sn-glycero-3-phospho-(1'-sn-glycerol) + phosphate [RHEA:33751]
